Galactose metabolism in Arthrobacter mobilis

Class: Carbohydrate metabolism. Proteins placed by automatic annotation (unreviewed entries).

Member: UDP-glucose--hexose-1-phosphate uridylyltransferase (EC 2.7.7.12). Genes: galT (HGG74_17260, A0A7X6K708)
  alpha-D-galactose 1-phosphate + UDP-alpha-D-glucose = alpha-D-glucose 1-phosphate + UDP-alpha-D-galactose [RHEA:13989]
Member: UDP-glucose 4-epimerase (EC 5.1.3.2). Genes: galE (HGG74_04145, A0A7X6HCJ6)
  UDP-alpha-D-glucose = UDP-alpha-D-galactose [RHEA:22168]
